Gut microbiome atlas model msp_0018: Pentose phosphate pathway
Organism: Eisenbergiella massiliensis (metagenomic species pangenome msp_0018)
21 reactions.
The model file names no subsystems; reactions are grouped by the subsystem or pathway that their identifiers have in BiGG, VMH, KEGG or MetaCyc, so a group may be only a fragment of its pathway.

reaction | equation | compartment | EC | gene rule | PMID
rxn00772: ATP:D-ribose 5-phosphotransferase | ATP + D-Ribose → ADP + ribose-5-phosphate | cytosol | 2.7.1.15 | - | -
rxn00770: ATP:D-ribose-5-phosphate pyrophosphotransferase | ATP + ribose-5-phosphate → AMP + PRPP | cytosol | 2.7.6.1 | - | -
rxn00777: D-Ribose-5-phosphate ketol-isomerase | ribose-5-phosphate ⇌ D-Ribulose5-phosphate | cytosol | 5.3.1.6 | - | -
rxn01115: 6-Phospho-D-gluconate:NADP+ 2-oxidoreductase (decarboxylating) | NADP + 6-Phospho-D-gluconate ⇌ NADPH + CO2 + D-Ribulose5-phosphate | cytosol | 1.1.1.44 | - | -
rxn01116: D-Ribulose-5-phosphate 3-epimerase | D-Ribulose5-phosphate ⇌ D-Xylulose5-phosphate | cytosol | 5.1.3.1 | - | -
rxn01187: D-Xylulose 5-phosphate D-glyceraldehyde-3-phosphate-lyase | Phosphate + H+ + D-Xylulose5-phosphate → H2O + Glyceraldehyde3-phosphate + Acetylphosphate | cytosol | 4.1.2.9 | - | -
rxn00784: 2-Deoxy-D-ribose-5-phosphate acetaldehyde-lyase | deoxyribose-5-phosphate ⇌ Acetaldehyde + Glyceraldehyde3-phosphate | cytosol | 4.1.2.4 | - | -
rxn01200: Sedoheptulose-7-phosphate:D-glyceraldehyde-3-phosphate | Glyceraldehyde3-phosphate + Sedoheptulose7-phosphate → ribose-5-phosphate + D-Xylulose5-phosphate | cytosol | 2.2.1.1 | - | -
rxn00778: D-Ribose 1,5-phosphomutase | Ribose 1-phosphate ⇌ ribose-5-phosphate | cytosol | 5.4.2.2, 5.4.2.7 | - | -
rxn03884: 2-dehydro-3-deoxy-D-gluconate-6-phosphate | 2-Keto-3-deoxy-6-phosphogluconate ⇌ Pyruvate + Glyceraldehyde3-phosphate | cytosol | 4.1.2.14 | - | -
rxn03643: D-arabino-3-Hexulose 6-phosphate formaldehyde-lyase | Formaldehyde + D-Ribulose5-phosphate → D-arabino-6-Phospho-hex-3-ulose | cytosol | 4.1.2.- | - | -
rxn01108: beta-D-Glucose:NAD+ 1-oxoreductase | NAD + beta-D-Glucose ⇌ NADH + H+ + Gluconolactone | cytosol | 1.1.1.47 | - | -
rxn01109: beta-D-Glucose:NADP+ 1-oxoreductase | NADP + beta-D-Glucose ⇌ NADPH + H+ + Gluconolactone | cytosol | 1.1.1.47 | - | -
rxn01123: ATP:2-dehydro-3-deoxy-D-gluconate 6-phosphotransferase | ATP + 2-keto-3-deoxygluconate → ADP + 2-Keto-3-deoxy-6-phosphogluconate | cytosol | 2.7.1.45 | - | -
rxn01275: ATP:D-Gluconate 6-phosphotransferase | ATP + GLCN → ADP + 6-Phospho-D-gluconate | cytosol | 2.7.1.12 | - | -
rxn01975: beta-D-Glucose-6-phosphate:NADP+ 1-oxoreductase | NADP + beta-D-Glucose 6-phosphate ⇌ NADPH + H+ + 6-phospho-D-glucono-1-5-lactone | cytosol | 1.1.1.49 | - | -
rxn01476: 6-Phospho-D-glucono-1,5-lactone lactonohydrolase | H2O + 6-phospho-D-glucono-1-5-lactone → H+ + 6-Phospho-D-gluconate | cytosol | 3.1.1.31 | - | -
rxn01986: 2-Deoxy-D-ribose 1-phosphate 1,5-phosphomutase | deoxyribose-1-phosphate ⇌ deoxyribose-5-phosphate | cytosol | 5.4.2.7 | - | -
rxn01987: Deoxyribokinase | ADP + deoxyribose-5-phosphate ⇌ ATP + Thyminose | cytosol | 2.7.1.15 | - | -
rxn14108: glyceraldehyde ferredoxin oxidoreductase | H2O + D-Glyceraldehyde + Oxidizedferredoxin ⇌ H+ + Glycerate + Reducedferredoxin | cytosol | 1.2.7.5 | - | -
rxn08647: glycerate kinase | ATP + Glycerate → ADP + 2-Phospho-D-glycerate | cytosol | 2.7.1.31 | - | -